A KEGG organism pathway
Organism: Acinetobacter wuhouensis (Prokaryotes > Bacteria > other Gammaproteobacteria > Acinetobacter)
Projected from a reference pathway through KEGG orthologs, so not all of it need apply to this organism.

## Genes
* htpG (BEN71_01840): molecular chaperone HtpG [K04079]
* BEN71_02160: tRNA-Met [K14230]
* BEN71_02165: tRNA-Met [K14230]
* BEN71_02170: tRNA-Met [K14230]
* BEN71_05365: tRNA-Met [K14230]
* BEN71_12135: tRNA-Met [K14230]
* BEN71_13720: tRNA-Met [K14230]
* dnaK (BEN71_18880): molecular chaperone DnaK [K04043]
* groL (BEN71_05475): chaperonin GroEL [K04077; EC 5.6.1.7]
* groL (BEN71_10630): chaperonin GroEL [K04077; EC 5.6.1.7]

Name of this pathway: Integrated stress response (ISR) signaling pathway - Acinetobacter wuhouensis
KEGG pathway awu04156
Class: Cellular Processes > Cell growth and death
